Organism: Petunia axillaris
Source: MapMan bin assignment (PLAZA 5.0)

Genes assigned to this bin (2):
- Peaxi162Scf00038g02032
- Peaxi162Scf00928g00025

MapMan bin: Protein homeostasis > ubiquitin-proteasome system > ubiquitin-fold protein conjugation > RUB/NEDD8 conjugation (neddylation) > RUB ligase E3 activities > RUB ligase E3 protein (RBX1)
Identifier: 19.2.2.3.4.1
Parent bin: Protein homeostasis > ubiquitin-proteasome system > ubiquitin-fold protein conjugation > RUB/NEDD8 conjugation (neddylation) > RUB ligase E3 activities
